MapMan bin: RNA processing > RNA 5'-end capping > CBP80-CBP20 mRNA Cap-Binding complex (CBC) > component CBP20
Species: Oryza sativa ssp. japonica
Database: MapMan bin assignment (PLAZA 5.0)
Identifier: 16.1.3.2
Parent bin: RNA processing > RNA 5'-end capping > CBP80-CBP20 mRNA Cap-Binding complex (CBC)

Genes assigned to this bin (1):
- LOC4329963 (nuclear cap-binding protein subunit 2-like)
